Glutamine biosynthesis in Owenweeksia hongkongensis DSM 17368

Genome GCF_000236705.1 (Bacteroidota); 1 of 6 orthologous groups present.

- GdhA, Glutamate dehydrogenase (COG0334; EC 1.4.1.2;EC 1.4.1.4): OWEHO_RS04275 (WP_014201239.1, 367 aa), OWEHO_RS08740 (WP_014202111.1, 408 aa), OWEHO_RS10660 (WP_014202483.1, 450 aa), OWEHO_RS15580 (WP_014203452.1, 470 aa), OWEHO_RS16970 (WP_014203734.1, 425 aa)
  L-glutamate + NAD(+) + H2O = 2-oxoglutarate + NH4(+) + NADH + H(+); L-glutamate + NADP(+) + H2O = 2-oxoglutarate + NH4(+) + NADPH + H(+)
Not found in this genome: GlnA (COG0174), GltB1 (COG0067), GltB2 (COG0069), GltB3 (COG0070), GltD (COG0493)
